Protein lipoylation via endogenous pathway in Corynebacterium camporealensis

Class: Protein modification. Proteins placed by automatic annotation (unreviewed entries).

Sub-pathway: protein N(6)-(lipoyl)lysine from octanoyl-[acyl-carrier-protein]
Step 1 of 2: lipoyl(octanoyl) transferase (EC 2.3.1.181). Genes: lipB (UL81_08030, A0A0F6QXH6)
  octanoyl-[ACP] + L-lysyl-[protein] = N(6)-octanoyl-L-lysyl-[protein] + holo-[ACP] + H(+) [RHEA:17665]
Step 2 of 2: lipoyl synthase (EC 2.8.1.8). Genes: lipA (UL81_08035, A0A0F6TBZ8)
  [[Fe-S] cluster scaffold protein carrying a second [4Fe-4S](2+) cluster] + N(6)-octanoyl-L-lysyl-[protein] + 2 oxidized [2Fe-2S]-[ferredoxin] + 2 S-adenosyl-L-methionine + 4 H(+) = [[Fe-S] cluster scaffold protein] + N(6)-[(R)-dihydrolipoyl]-L-lysyl-[protein] + 4 Fe(3+) + 2 hydrogen sulfide + 2 5'-deoxyadenosine + 2 L-methionine + 2 reduced [2Fe-2S]-[ferredoxin] [RHEA:16585]
